Path2Models BMID000000142080: Valine, leucine and isoleucine degradation
Organism: Borrelia crocidurae (strain Achema)
2 reactions and 2 genes.
The model assigns no subsystems; reactions are grouped by the KEGG pathway of their KEGG reaction, so a group may be only a fragment of its pathway. Arrows are two-way because the pipeline did not curate directions.

reaction | equation | compartment | EC | gene rule | PMID
acetyl-CoA:acetoacetyl-CoA C-acetyltransferase (thioester-hydrolysing, carboxymethyl-forming) | H(+) + CoA + (3S)-3-hydroxy-3-methylglutaryl-CoA(5-) ⇌ acetoacetyl-CoA(4-) + H2O + acetyl-CoA(4-) | intracellular | 2.3.3.10, 4.1.3.5 | Q7M_692 | -
Acetyl-CoA:acetyl-CoA C-acetyltransferase | CoA + acetoacetyl-CoA(4-) ⇌ 2 acetyl-CoA(4-) | intracellular | 2.3.1.16, 2.3.1.9 | Q7M_115 | -